Molybdopterin biosynthesis in Acidithiobacillus ferrooxidans ATCC 23270

Genome GCF_000021485.1 (Other_Proteobacteria); 10 of 12 orthologous groups present.

- ModA, ABC-type molybdate transport system, periplasmic component (COG0725): AFE_RS00205 (WP_009566763.1, 336 aa), AFE_RS00235 (WP_009565530.1, 337 aa), AFE_RS06975 (WP_012536558.1, 239 aa), AFE_RS07000 (WP_012536563.1, 307 aa)
- MoaA, GTP 3',8-cyclase MoaA (COG2896; EC 4.1.99.22): AFE_RS11720 (WP_009567484.1, 342 aa)
  GTP + AH2 + S-adenosyl-L-methionine = (8S)-3',8-cyclo-7,8-dihydroguanosine 5'-triphosphate + 5'-deoxyadenosine + L-methionine + A + H(+)
- MoaC, Molybdenum cofactor biosynthesis enzyme MoaC (COG0315; EC 4.6.1.17): AFE_RS11730 (WP_009567486.1, 169 aa)
  (8S)-3',8-cyclo-7,8-dihydroguanosine 5'-triphosphate = cyclic pyranopterin phosphate + diphosphate
- MoaE, Molybdopterin synthase catalytic subunit MoaE (COG0314; EC 2.8.1.12): AFE_RS04570 (WP_012536477.1, 164 aa)
  2 [molybdopterin-synthase sulfur-carrier protein]-C-terminal-Gly-aminoethanethioate + cyclic pyranopterin phosphate + H2O = molybdopterin + 2 [molybdopterin-synthase sulfur-carrier protein]-C-terminal Gly-Gly + 2 H(+)
- MoaD, Molybdopterin synthase sulfur carrier subunit MoaD (COG1977; EC 2.8.1.12): AFE_RS04565 (WP_012536476.1, 80 aa)
  2 [molybdopterin-synthase sulfur-carrier protein]-C-terminal-Gly-aminoethanethioate + cyclic pyranopterin phosphate + H2O = molybdopterin + 2 [molybdopterin-synthase sulfur-carrier protein]-C-terminal Gly-Gly + 2 H(+)
- MobA, Molybdopterin-guanine dinucleotide biosynthesis protein A (COG0746; EC 2.7.7.77): AFE_RS09580 (WP_009567445.1, 204 aa)
  Mo-molybdopterin + GTP + H(+) = Mo-molybdopterin guanine dinucleotide + diphosphate
- MobB, Molybdopterin-guanine dinucleotide biosynthesis adapter protein (COG1763): AFE_RS09585 (WP_012536952.1, 164 aa)
- ThiF, Molybdopterin biosynthesis adenylyltransferase (COG0476; EC 2.7.7.80): AFE_RS03075 (WP_009560923.1, 251 aa)
  [molybdopterin-synthase sulfur-carrier protein]-C-terminal Gly-Gly + ATP + H(+) = [molybdopterin-synthase sulfur-carrier protein]-C-terminal Gly-Gly-AMP + diphosphate
- MoeA, Molybdopterin Mo-transferase (COG0303; EC 2.10.1.1): AFE_RS09590 (WP_012536953.1, 413 aa)
  adenylyl-molybdopterin + molybdate = Mo-molybdopterin + AMP + H(+)
- MoaB, Molybdopterin adenylyltransferase MoaB/MogA (COG0521; EC 2.7.7.75): AFE_RS14750 (WP_012537664.1, 180 aa)
  molybdopterin + ATP + H(+) = adenylyl-molybdopterin + diphosphate
Not found in this genome: ModB (COG4149), ModC (COG4148)
